Organism: Bordetella trematum. Proteins placed by automatic annotation (unreviewed entries).

Member: enoyl-[acyl-carrier-protein] reductase (NADH) (EC 1.3.1.9). Genes: envM (SAMEA3906487_00619, A0A157S9R3)
  a 2,3-saturated acyl-[ACP] + NAD(+) = a (2E)-enoyl-[ACP] + NADH + H(+) [RHEA:10240]
Member: beta-ketoacyl-[acyl-carrier-protein] synthase III (EC 2.3.1.180). Genes: fabH_2 (SAMEA3906487_02565, A0A157N2Q8)
  malonyl-[ACP] + acetyl-CoA + H(+) = 3-oxobutanoyl-[ACP] + CO2 + CoA [RHEA:12080]
Member: 3-oxoacyl-[acyl-carrier-protein] reductase (EC 1.1.1.100). Genes: fabG_13 (SAMEA3906487_02567, A0A157N3N0)
  a (3R)-hydroxyacyl-[ACP] + NADP(+) = a 3-oxoacyl-[ACP] + NADPH + H(+) [RHEA:17397]
Member: beta-ketoacyl-[acyl-carrier-protein] synthase I (EC 2.3.1.41); beta-ketoacyl-[acyl-carrier-protein] synthase II (EC 2.3.1.179). Genes: fabF_2 (SAMEA3906487_02569, A0A157SKN7)
  a fatty acyl-[ACP] + malonyl-[ACP] + H(+) = a 3-oxoacyl-[ACP] + holo-[ACP] + CO2 [RHEA:22836]
  (9Z)-hexadecenoyl-[ACP] + malonyl-[ACP] + H(+) = 3-oxo-(11Z)-octadecenoyl-[ACP] + holo-[ACP] + CO2 [RHEA:55040]
Other members. Genes: accB_2 (SAMEA3906487_01059, A0A157MIH6), acpP (SAMEA3906487_02568, A0A157N3M0), accB_1 (SAMEA3906487_00727, A0A157PIT5)

Pathway: fatty acid biosynthesis (lipid metabolism) in Bordetella trematum.
